One subsystem of EMBL GEMs Dissulfuribacter thermophilus S69, a genome-scale metabolic model of Dissulfuribacter thermophilus S69: 9 reactions and 10 genes.
The model file names no subsystems; reactions are grouped by the subsystem or pathway that their identifiers have in BiGG, VMH, KEGG or MetaCyc, so a group may be only a fragment of its pathway.

1. Aspartate kinase, EC 2.7.2.4
   L-Aspartate + ATP ⇌ 4-Phospho-L-aspartate + ADP  (cytosol)
   Genes: WP_067615251.1

2. Aspartate-semialdehyde dehydrogenase, EC 1.2.1.11
   L-Aspartate 4-semialdehyde + NADP+ + Phosphate ⇌ 4-Phospho-L-aspartate + H+ + NADPH  (cytosol)
   Genes: WP_067618611.1

3. Diaminopimelate epimerase, EC 5.1.1.7
   LL-2,6-Diaminoheptanedioate ⇌ Meso-2,6-Diaminoheptanedioate  (cytosol)
   Genes: WP_067615270.1

4. Diaminopimelate decarboxylase, EC 4.1.1.20
   Meso-2,6-Diaminoheptanedioate + H+ → CO2 + L-Lysine  (cytosol)
   Genes: WP_067615272.1

5. Homoserine dehydrogenase (NADPH), EC 1.1.1.3
   L-Homoserine + NADP+ ⇌ L-Aspartate 4-semialdehyde + H+ + NADPH  (cytosol)
   Genes: WP_067615439.1

6. Dihydrodipicolinate synthase
   L-Aspartate 4-semialdehyde + Pyruvate → 2,3-Dihydrodipicolinate + H+ + 2 H2O  (cytosol)
   Genes: WP_083186510.1

7. Dihydrodipicolinate reductase (NADPH), EC 1.3.1.26
   2,3-Dihydrodipicolinate + H+ + NADPH → NADP+ + 2,3,4,5-Tetrahydrodipicolinate  (cytosol)
   Genes: WP_067615268.1

8. Succinyldiaminopimelate transaminase, EC 2.6.1.17
   2-Oxoglutarate + N-Succinyl-LL-2,6-diaminoheptanedioate ⇌ L-Glutamate + N-Succinyl-2-L-amino-6-oxoheptanedioate  (cytosol)
   Genes: WP_067615264.1 or WP_067616566.1

9. Threonine synthase, EC 4.2.3.1
   H2O + O-Phospho-L-homoserine → Phosphate + L-Threonine  (cytosol)
   Genes: WP_067620307.1

Genes: WP_067618611.1, WP_067615251.1, WP_067615272.1, WP_067615270.1, WP_067615268.1, WP_083186510.1, WP_067615439.1, WP_067615264.1, WP_067616566.1, WP_067620307.1

Subsystem: Threonine and Lysine Metabolism